MapMan bin: Protein homeostasis > autophagy > initiation complex > accessory component ATG101
Species: Avicennia marina
Database: MapMan bin assignment (PLAZA 5.0)
Identifier: 19.3.1.4
Parent bin: Protein homeostasis > autophagy > initiation complex

Genes assigned to this bin (1):
- MSTRG.15402
